# RNA processing > pre-mRNA splicing > spliceosome-associated non-snRNP MOS4-associated complex (MAC) > associated components > component MOS2

Organism: Coffea canephora
Source: MapMan bin assignment (PLAZA 5.0)

Genes assigned to this bin (2):
- Cc04_g13510
- Cc04_g13460

Identifier: 16.2.5.2.8
Parent bin: RNA processing > pre-mRNA splicing > spliceosome-associated non-snRNP MOS4-associated complex (MAC) > associated components
